Peptidoglycan biosynthesis in Caenibius tardaugens NBRC 16725

Class: Cell wall biogenesis. Proteins placed by automatic annotation (unreviewed entries).

Member: D-alanine--D-alanine ligase (EC 6.3.2.4). Genes: ddl (NT2_05_04040, U3A400)
  2 D-alanine + ATP = D-alanyl-D-alanine + ADP + phosphate + H(+) [RHEA:11224]
Member: UDP-N-acetylmuramate dehydrogenase (EC 1.3.1.98). Genes: murB (NT2_05_04030, U2YM17)
  UDP-N-acetyl-alpha-D-muramate + NADP(+) = UDP-N-acetyl-3-O-(1-carboxyvinyl)-alpha-D-glucosamine + NADPH + H(+) [RHEA:12248]
Member: glutamate racemase (EC 5.1.1.3). Genes: murI (NT2_02_05060, U2YJP6)
  L-glutamate = D-glutamate [RHEA:12813]
Member: UDP-N-acetylmuramoyl-L-alanine--D-glutamate ligase (EC 6.3.2.9). Genes: murD (NT2_05_03990, U3A3Z4)
  UDP-N-acetyl-alpha-D-muramoyl-L-alanine + D-glutamate + ATP = UDP-N-acetyl-alpha-D-muramoyl-L-alanyl-D-glutamate + ADP + phosphate + H(+) [RHEA:16429]
Member: UDP-N-acetylglucosamine 1-carboxyvinyltransferase (EC 2.5.1.7). Genes: murA (NT2_04_01620, U2Y6F6)
  phosphoenolpyruvate + UDP-N-acetyl-alpha-D-glucosamine = UDP-N-acetyl-3-O-(1-carboxyvinyl)-alpha-D-glucosamine + phosphate [RHEA:18681]
Member: UDP-N-acetylmuramate--L-alanine ligase (EC 6.3.2.8). Genes: murC (NT2_05_04020, U2Y8C7)
  UDP-N-acetyl-alpha-D-muramate + L-alanine + ATP = UDP-N-acetyl-alpha-D-muramoyl-L-alanine + ADP + phosphate + H(+) [RHEA:23372]
Member: UDP-N-acetylmuramoyl-L-alanyl-D-glutamate--2,6-diaminopimelate ligase (EC 6.3.2.13). Genes: murE (NT2_05_03960, U2YLF2)
  UDP-N-acetyl-alpha-D-muramoyl-L-alanyl-D-glutamate + meso-2,6-diaminopimelate + ATP = UDP-N-acetyl-alpha-D-muramoyl-L-alanyl-gamma-D-glutamyl-meso-2,6-diaminopimelate + ADP + phosphate + H(+) [RHEA:23676]
Member: peptidoglycan glycosyltransferase (EC 2.4.99.28). Genes: mrdB (NT2_06_00650, U2Y8P3), mtgA (NT2_05_03060, U2YL93), NT2_12_00760 (U2YQ99), NT2_02_00560 (U2ZZM2), NT2_08_01050 (U3A6H5)
  [GlcNAc-(1->4)-Mur2Ac(oyl-L-Ala-gamma-D-Glu-L-Lys-D-Ala-D-Ala)](n)-di-trans,octa-cis-undecaprenyl diphosphate + beta-D-GlcNAc-(1->4)-Mur2Ac(oyl-L-Ala-gamma-D-Glu-L-Lys-D-Ala-D-Ala)-di-trans,octa-cis-undecaprenyl diphosphate = [GlcNAc-(1->4)-Mur2Ac(oyl-L-Ala-gamma-D-Glu-L-Lys-D-Ala-D-Ala)](n+1)-di-trans,octa-cis-undecaprenyl diphosphate + di-trans,octa-cis-undecaprenyl diphosphate + H(+) [RHEA:23708]
Member: UDP-N-acetylmuramoyl-tripeptide--D-alanyl-D-alanine ligase (EC 6.3.2.10). Genes: murF (NT2_05_03970, U2Y8C4)
  D-alanyl-D-alanine + UDP-N-acetyl-alpha-D-muramoyl-L-alanyl-gamma-D-glutamyl-meso-2,6-diaminopimelate + ATP = UDP-N-acetyl-alpha-D-muramoyl-L-alanyl-gamma-D-glutamyl-meso-2,6-diaminopimeloyl-D-alanyl-D-alanine + ADP + phosphate + H(+) [RHEA:28374]
Member: phospho-N-acetylmuramoyl-pentapeptide-transferase (EC 2.7.8.13). Genes: mraY (NT2_05_03980, U2YM13)
  UDP-N-acetyl-alpha-D-muramoyl-L-alanyl-gamma-D-glutamyl-meso-2,6-diaminopimeloyl-D-alanyl-D-alanine + di-trans,octa-cis-undecaprenyl phosphate = di-trans,octa-cis-undecaprenyl diphospho-N-acetyl-alpha-D-muramoyl-L-alanyl-D-glutamyl-meso-2,6-diaminopimeloyl-D-alanyl-D-alanine + UMP [RHEA:28386]
Member: undecaprenyldiphospho-muramoylpentapeptide beta-N-acetylglucosaminyltransferase (EC 2.4.1.227). Genes: murG (NT2_05_04010, U2YLF5)
  di-trans,octa-cis-undecaprenyl diphospho-N-acetyl-alpha-D-muramoyl-L-alanyl-D-glutamyl-meso-2,6-diaminopimeloyl-D-alanyl-D-alanine + UDP-N-acetyl-alpha-D-glucosamine = di-trans,octa-cis-undecaprenyl diphospho-[N-acetyl-alpha-D-glucosaminyl-(1->4)]-N-acetyl-alpha-D-muramoyl-L-alanyl-D-glutamyl-meso-2,6-diaminopimeloyl-D-alanyl-D-alanine + UDP + H(+) [RHEA:31227]
Other members. Genes: NT2_06_03720 (U2Y9F3), dac (NT2_13_00680, U2YBS7), NT2_01_04740 (U2YHQ0), NT2_05_01400 (U2YKV9), amj (NT2_01_01070, U2ZPR5), murJ (NT2_05_01240, U2ZUZ1), NT2_07_00590 (U2ZXE4), NT2_05_02630 (U3A3N2)
